MapMan bin: RNA processing > pre-mRNA splicing > U2-type-intron-specific major spliceosome > U4/U6 small nuclear ribonucleoprotein particle (snRNP) > protein factor (PRPF3)
Species: Prasinoderma coloniale
Database: MapMan bin assignment (PLAZA 5.0)
Identifier: 16.2.1.3.1
Parent bin: RNA processing > pre-mRNA splicing > U2-type-intron-specific major spliceosome > U4/U6 small nuclear ribonucleoprotein particle (snRNP)

Genes assigned to this bin (1):
- PRCOL_00003477
